IMP biosynthesis via de novo pathway in Klebsormidium nitens

Class: Purine metabolism. Proteins placed by automatic annotation (unreviewed entries).

Sub-pathway: 5-amino-1-(5-phospho-D-ribosyl)imidazole from N(2)-formyl-N(1)-(5-phospho-D-ribosyl)glycinamide
Step 1 of 2: phosphoribosylformylglycinamidine synthase (EC 6.3.5.3). Genes: KFL_000380290 (A0A1Y1HTE1)
  N(2)-formyl-N(1)-(5-phospho-beta-D-ribosyl)glycinamide + L-glutamine + ATP + H2O = 2-formamido-N(1)-(5-O-phospho-beta-D-ribosyl)acetamidine + L-glutamate + ADP + phosphate + H(+) [RHEA:17129]
Step 2 of 2: phosphoribosylformylglycinamidine cyclo-ligase (EC 6.3.3.1). Genes: KFL_006400030 (A0A1Y1IPA4)
  2-formamido-N(1)-(5-O-phospho-beta-D-ribosyl)acetamidine + ATP = 5-amino-1-(5-phospho-beta-D-ribosyl)imidazole + ADP + phosphate + H(+) [RHEA:23032]

Sub-pathway: 5-amino-1-(5-phospho-D-ribosyl)imidazole-4-carboxylate from 5-amino-1-(5-phospho-D-ribosyl)imidazole (carboxylase route)
Step 1 of 1: phosphoribosylaminoimidazole carboxylase (EC 4.1.1.21). Genes: KFL_001020160 (A0A1Y1I063)
  5-amino-1-(5-phospho-D-ribosyl)imidazole-4-carboxylate + H(+) = 5-amino-1-(5-phospho-beta-D-ribosyl)imidazole + CO2 [RHEA:10792]

Sub-pathway: 5-amino-1-(5-phospho-D-ribosyl)imidazole-4-carboxamide from 5-amino-1-(5-phospho-D-ribosyl)imidazole-4-carboxylate
Step 1 of 2: phosphoribosylaminoimidazolesuccinocarboxamide synthase (EC 6.3.2.6). Genes: KFL_003980050 (A0A1Y1IAX2)
  5-amino-1-(5-phospho-D-ribosyl)imidazole-4-carboxylate + L-aspartate + ATP = (2S)-2-[5-amino-1-(5-phospho-beta-D-ribosyl)imidazole-4-carboxamido]succinate + ADP + phosphate + 2 H(+) [RHEA:22628]
Step 2 of 2: adenylosuccinate lyase (EC 4.3.2.2). Genes: KFL_003980110 (A0A1Y1IH60)
  N(6)-(1,2-dicarboxyethyl)-AMP = fumarate + AMP [RHEA:16853]
  (2S)-2-[5-amino-1-(5-phospho-beta-D-ribosyl)imidazole-4-carboxamido]succinate = 5-amino-1-(5-phospho-beta-D-ribosyl)imidazole-4-carboxamide + fumarate [RHEA:23920]

Sub-pathway: IMP from 5-formamido-1-(5-phospho-D-ribosyl)imidazole-4-carboxamide
Step 1 of 1: IMP cyclohydrolase (EC 3.5.4.10); phosphoribosylaminoimidazolecarboxamide formyltransferase (EC 2.1.2.3). Genes: KFL_000390250 (A0A1Y1HMI9)
  IMP + H2O = 5-formamido-1-(5-phospho-D-ribosyl)imidazole-4-carboxamide [RHEA:18445]
  (6R)-10-formyltetrahydrofolate + 5-amino-1-(5-phospho-beta-D-ribosyl)imidazole-4-carboxamide = 5-formamido-1-(5-phospho-D-ribosyl)imidazole-4-carboxamide + (6S)-5,6,7,8-tetrahydrofolate [RHEA:22192]

Sub-pathway: N(1)-(5-phospho-D-ribosyl)glycinamide from 5-phospho-alpha-D-ribose 1-diphosphate
Step 1 of 2: amidophosphoribosyltransferase (EC 2.4.2.14). Genes: KFL_006290010 (A0A1Y1INH9)
  5-phospho-beta-D-ribosylamine + L-glutamate + diphosphate = 5-phospho-alpha-D-ribose 1-diphosphate + L-glutamine + H2O [RHEA:14905]
Step 2 of 2: phosphoribosylamine--glycine ligase (EC 6.3.4.13). Genes: KFL_003570080 (A0A1Y1IDI5)
  5-phospho-beta-D-ribosylamine + glycine + ATP = N(1)-(5-phospho-beta-D-ribosyl)glycinamide + ADP + phosphate + H(+) [RHEA:17453]
